S-adenosyl-L-methionine biosynthesis in Mycetocola reblochoni REB411

Class: Amino-acid biosynthesis. Proteins placed by automatic annotation (unreviewed entries).

Sub-pathway: S-adenosyl-L-methionine from L-methionine
Step 1 of 1: methionine adenosyltransferase (EC 2.5.1.6). Genes: metK (FM119_05230, A0A1R4J4V3)
  L-methionine + ATP + H2O = S-adenosyl-L-methionine + phosphate + diphosphate [RHEA:21080]
